FAD biosynthesis in Leptobacterium flavescens

Class: Cofactor biosynthesis. Proteins placed by automatic annotation (unreviewed entries).

Sub-pathway: FAD from FMN
Step 1 of 1: FAD synthase (EC 2.7.7.2); riboflavin kinase (EC 2.7.1.26). Genes: GWK08_05630 (A0A6P0UM35)
  FMN + ATP + H(+) = FAD + diphosphate [RHEA:17237]
  riboflavin + ATP = FMN + ADP + H(+) [RHEA:14357]
